One subsystem of EMBL GEMs Burkholderia mallei ATCC 23344, a genome-scale metabolic model of Burkholderia mallei ATCC 23344: 173 reactions and 120 genes (part 2 of 2).
The model file names no subsystems; reactions are grouped by the subsystem or pathway that their identifiers have in BiGG, VMH, KEGG or MetaCyc, so a group may be only a fragment of its pathway.

95. Phosphatidate transport via ABC system (n-C14:1, periplasm)
   ATP [cytosol] + H2O [cytosol] + 1,2-ditetradec-7-enoyl-sn-glycerol 3-phosphate [cytosol] -> ADP [cytosol] + H+ [cytosol] + Phosphate [cytosol] + 1,2-ditetradec-7-enoyl-sn-glycerol 3-phosphate [periplasm]
   Genes: YP_103507.1 or YP_105056.1

96. Phosphatidate transport via ABC system (n-C16:0, periplasm)
   ATP [cytosol] + H2O [cytosol] + 1,2-dihexadecanoyl-sn-glycerol 3-phosphate [cytosol] -> ADP [cytosol] + H+ [cytosol] + Phosphate [cytosol] + 1,2-dihexadecanoyl-sn-glycerol 3-phosphate [periplasm]
   Genes: YP_103507.1 or YP_105056.1

97. Phosphatidate transport via ABC system (n-C16:1, periplasm)
   ATP [cytosol] + H2O [cytosol] + 1,2-dihexadec-9-enoyl-sn-glycerol 3-phosphate [cytosol] -> ADP [cytosol] + H+ [cytosol] + Phosphate [cytosol] + 1,2-dihexadec-9-enoyl-sn-glycerol 3-phosphate [periplasm]
   Genes: YP_103507.1 or YP_105056.1

98. Phosphatidate transport via ABC system (n-C18:0, periplasm)
   ATP [cytosol] + H2O [cytosol] + 1,2-dioctadecanoyl-sn-glycerol 3-phosphate [cytosol] -> ADP [cytosol] + H+ [cytosol] + Phosphate [cytosol] + 1,2-dioctadecanoyl-sn-glycerol 3-phosphate [periplasm]
   Genes: YP_103507.1 or YP_105056.1

99. Phosphatidate transport via ABC system (n-C18:1, periplasm)
   ATP [cytosol] + H2O [cytosol] + 1,2-dioctadec-11-enoyl-sn-glycerol 3-phosphate [cytosol] -> ADP [cytosol] + H+ [cytosol] + Phosphate [cytosol] + 1,2-dioctadec-11-enoyl-sn-glycerol 3-phosphate [periplasm]
   Genes: YP_103507.1 or YP_105056.1

100. Phenylacetic acid transport via sodium symport MSF
   Sodium [periplasm] + Phenylacetic acid [periplasm] <-> Sodium [cytosol] + Phenylacetic acid [cytosol]
   Genes: YP_104704.2

101. Phosphatidylethanolamine transport via ABC system (n-C12:0, periplasm)
   ATP [cytosol] + H2O [cytosol] + Phosphatidylethanolamine (didodecanoyl, n-C12:0) [cytosol] -> ADP [cytosol] + H+ [cytosol] + Phosphate [cytosol] + Phosphatidylethanolamine (didodecanoyl, n-C12:0) [periplasm]
   Genes: YP_103507.1 or YP_105056.1

102. Phosphatidylethanolamine transport via ABC system (n-C14:0, periplasm)
   ATP [cytosol] + H2O [cytosol] + Phosphatidylethanolamine (ditetradecanoyl, n-C14:0) [cytosol] -> ADP [cytosol] + H+ [cytosol] + Phosphate [cytosol] + Phosphatidylethanolamine (ditetradecanoyl, n-C14:0) [periplasm]
   Genes: YP_103507.1 or YP_105056.1

103. Phosphatidylethanolamine transport via ABC system (n-C14:1, periplasm)
   ATP [cytosol] + H2O [cytosol] + Phosphatidylethanolamine (ditetradec-7-enoyl, n-C14:1) [cytosol] -> ADP [cytosol] + H+ [cytosol] + Phosphate [cytosol] + Phosphatidylethanolamine (ditetradec-7-enoyl, n-C14:1) [periplasm]
   Genes: YP_103507.1 or YP_105056.1

104. Phosphatidylethanolamine transport via ABC system (n-C16:0, periplasm)
   ATP [cytosol] + H2O [cytosol] + Phosphatidylethanolamine (dihexadecanoyl, n-C16:0) [cytosol] -> ADP [cytosol] + H+ [cytosol] + Phosphate [cytosol] + Phosphatidylethanolamine (dihexadecanoyl, n-C16:0) [periplasm]
   Genes: YP_103507.1 or YP_105056.1

105. Phosphatidylethanolamine transport via ABC system (n-C16:1, periplasm)
   ATP [cytosol] + H2O [cytosol] + Phosphatidylethanolamine (dihexadec-9enoyl, n-C16:1) [cytosol] -> ADP [cytosol] + H+ [cytosol] + Phosphate [cytosol] + Phosphatidylethanolamine (dihexadec-9enoyl, n-C16:1) [periplasm]
   Genes: YP_103507.1 or YP_105056.1

106. Phosphatidylethanolamine transport via ABC system (n-C18:0, periplasm)
   ATP [cytosol] + H2O [cytosol] + Phosphatidylethanolamine (dioctadecanoyl, n-C18:0) [cytosol] -> ADP [cytosol] + H+ [cytosol] + Phosphate [cytosol] + Phosphatidylethanolamine (dioctadecanoyl, n-C18:0) [periplasm]
   Genes: YP_103507.1 or YP_105056.1

107. Phosphatidylethanolamine transport via ABC system (n-C18:1, periplasm)
   ATP [cytosol] + H2O [cytosol] + Phosphatidylethanolamine (dioctadec-11-enoyl, n-C18:1) [cytosol] -> ADP [cytosol] + H+ [cytosol] + Phosphate [cytosol] + Phosphatidylethanolamine (dioctadec-11-enoyl, n-C18:1) [periplasm]
   Genes: YP_103507.1 or YP_105056.1

108. Phosphatidylglycerol transport via ABC system (n-C12:0, periplasm)
   ATP [cytosol] + H2O [cytosol] + Phosphatidylglycerol (didodecanoyl, n-C12:0) [cytosol] -> ADP [cytosol] + H+ [cytosol] + Phosphate [cytosol] + Phosphatidylglycerol (didodecanoyl, n-C12:0) [periplasm]
   Genes: YP_103507.1 or YP_105056.1

109. Phosphatidylglycerol transport via ABC system (n-C14:0, periplasm)
   ATP [cytosol] + H2O [cytosol] + Phosphatidylglycerol (ditetradecanoyl, n-C14:0) [cytosol] -> ADP [cytosol] + H+ [cytosol] + Phosphate [cytosol] + Phosphatidylglycerol (ditetradecanoyl, n-C14:0) [periplasm]
   Genes: YP_103507.1 or YP_105056.1

110. Phosphatidylglycerol transport via ABC system (n-C14:1, periplasm)
   ATP [cytosol] + H2O [cytosol] + Phosphatidylglycerol (ditetradec-7-enoyl, n-C14:1) [cytosol] -> ADP [cytosol] + H+ [cytosol] + Phosphate [cytosol] + Phosphatidylglycerol (ditetradec-7-enoyl, n-C14:1) [periplasm]
   Genes: YP_103507.1 or YP_105056.1

111. Phosphatidylglycerol transport via ABC system (n-C16:0, periplasm)
   ATP [cytosol] + H2O [cytosol] + Phosphatidylglycerol (dihexadecanoyl, n-C16:0) [cytosol] -> ADP [cytosol] + H+ [cytosol] + Phosphate [cytosol] + Phosphatidylglycerol (dihexadecanoyl, n-C16:0) [periplasm]
   Genes: YP_103507.1 or YP_105056.1

112. Phosphatidylglycerol transport via ABC system (n-C16:1, periplasm)
   ATP [cytosol] + H2O [cytosol] + Phosphatidylglycerol (dihexadec-9-enoyl, n-C16:1) [cytosol] -> ADP [cytosol] + H+ [cytosol] + Phosphate [cytosol] + Phosphatidylglycerol (dihexadec-9-enoyl, n-C16:1) [periplasm]
   Genes: YP_103507.1 or YP_105056.1

113. Phosphatidylglycerol transport via ABC system (n-C18:0, periplasm)
   ATP [cytosol] + H2O [cytosol] + Phosphatidylglycerol (dioctadecanoyl, n-C18:0) [cytosol] -> ADP [cytosol] + H+ [cytosol] + Phosphate [cytosol] + Phosphatidylglycerol (dioctadecanoyl, n-C18:0) [periplasm]
   Genes: YP_103507.1 or YP_105056.1

114. Phosphatidylglycerol transport via ABC system (n-C18:1, periplasm)
   ATP [cytosol] + H2O [cytosol] + Phosphatidylglycerol (dioctadec-11-enoyl, n-C18:1) [cytosol] -> ADP [cytosol] + H+ [cytosol] + Phosphate [cytosol] + Phosphatidylglycerol (dioctadec-11-enoyl, n-C18:1) [periplasm]
   Genes: YP_103507.1 or YP_105056.1

115. Phosphatidylglycerophosphate transport via ABC system (n-C12:0, periplasm)
   ATP [cytosol] + H2O [cytosol] + Phosphatidylglycerophosphate (didodecanoyl, n-C12:0) [cytosol] -> ADP [cytosol] + H+ [cytosol] + Phosphate [cytosol] + Phosphatidylglycerophosphate (didodecanoyl, n-C12:0) [periplasm]
   Genes: YP_103507.1 or YP_105056.1

116. Phosphatidylglycerophosphate transport via ABC system (n-C14:0, periplasm)
   ATP [cytosol] + H2O [cytosol] + Phosphatidylglycerophosphate (ditetradecanoyl, n-C14:0) [cytosol] -> ADP [cytosol] + H+ [cytosol] + Phosphate [cytosol] + Phosphatidylglycerophosphate (ditetradecanoyl, n-C14:0) [periplasm]
   Genes: YP_103507.1 or YP_105056.1

117. Phosphatidylglycerophosphate transport via ABC system (n-C14:1, periplasm)
   ATP [cytosol] + H2O [cytosol] + Phosphatidylglycerophosphate (ditetradec-7-enoyl, n-C14:1) [cytosol] -> ADP [cytosol] + H+ [cytosol] + Phosphate [cytosol] + Phosphatidylglycerophosphate (ditetradec-7-enoyl, n-C14:1) [periplasm]
   Genes: YP_103507.1 or YP_105056.1

118. Phosphatidylglycerophosphate transport via ABC system (n-C16:0, periplasm)
   ATP [cytosol] + H2O [cytosol] + Phosphatidylglycerophosphate (dihexadecanoyl, n-C16:0) [cytosol] -> ADP [cytosol] + H+ [cytosol] + Phosphate [cytosol] + Phosphatidylglycerophosphate (dihexadecanoyl, n-C16:0) [periplasm]
   Genes: YP_103507.1 or YP_105056.1

119. Phosphatidylglycerophosphate transport via ABC system (n-C16:1, periplasm)
   ATP [cytosol] + H2O [cytosol] + Phosphatidylglycerophosphate (dihexadec-9-enoyl, n-C16:1) [cytosol] -> ADP [cytosol] + H+ [cytosol] + Phosphate [cytosol] + Phosphatidylglycerophosphate (dihexadec-9-enoyl, n-C16:1) [periplasm]
   Genes: YP_103507.1 or YP_105056.1

120. Phosphatidylglycerophosphate transport via ABC system (n-C18:0, periplasm)
   ATP [cytosol] + H2O [cytosol] + Phosphatidylglycerophosphate (dioctadecanoyl, n-C18:0) [cytosol] -> ADP [cytosol] + H+ [cytosol] + Phosphate [cytosol] + Phosphatidylglycerophosphate (dioctadecanoyl, n-C18:0) [periplasm]
   Genes: YP_103507.1 or YP_105056.1

121. Phosphatidylglycerophosphate transport via ABC system (n-C18:1, periplasm)
   ATP [cytosol] + H2O [cytosol] + Phosphatidylglycerophosphate (dioctadec-11-enoyl, n-C18:1) [cytosol] -> ADP [cytosol] + H+ [cytosol] + Phosphate [cytosol] + Phosphatidylglycerophosphate (dioctadec-11-enoyl, n-C18:1) [periplasm]
   Genes: YP_103507.1 or YP_105056.1

122. L-phenylalanine reversible transport via proton symport (periplasm)
   H+ [periplasm] + L-Phenylalanine [periplasm] <-> H+ [cytosol] + L-Phenylalanine [cytosol]
   Genes: YP_103623.1 or YP_105415.1

123. H+/Propionate symporter (periplasm)
   H+ [periplasm] + Propionate (n-C3:0) [periplasm] -> H+ [cytosol] + Propionate (n-C3:0) [cytosol]
   Genes: YP_106346.1

124. Na+/Propionate symporter (periplasm)
   Sodium [periplasm] + Propionate (n-C3:0) [periplasm] -> Sodium [cytosol] + Propionate (n-C3:0) [cytosol]
   Genes: YP_106346.1

125. L-Prolinylglycine (Pro-Gly) transport via ABC system (periplasm)
   ATP [cytosol] + H2O [cytosol] + L-Prolinylglycine [periplasm] -> ADP [cytosol] + H+ [cytosol] + Phosphate [cytosol] + L-Prolinylglycine [cytosol]
   Genes: YP_104773.1 and YP_104774.1 and YP_104775.1 and YP_104776.1 and YP_338469.1

126. L-proline reversible transport via proton symport (periplasm)
   H+ [periplasm] + L-Proline [periplasm] <-> H+ [cytosol] + L-Proline [cytosol]
   Genes: YP_102523.1 or YP_103389.1 or YP_106030.1

127. Putrescine transport via ABC system (periplasm), EC 3.6.3.31
   ATP [cytosol] + H2O [cytosol] + Putrescine [periplasm] -> ADP [cytosol] + H+ [cytosol] + Phosphate [cytosol] + Putrescine [cytosol]
   Genes: YP_105217.1

128. Pyruvate transport via sodium symport
   Sodium [periplasm] + Pyruvate [periplasm] -> Sodium [cytosol] + Pyruvate [cytosol]
   Genes: YP_106346.1

129. D-ribose transport via ABC system (periplasm), EC 3.6.3.17
   ATP [cytosol] + H2O [cytosol] + D-Ribose [periplasm] -> ADP [cytosol] + H+ [cytosol] + Phosphate [cytosol] + D-Ribose [cytosol]
   Genes: YP_102878.1

130. Salmochelin S4 transport via ABC system periplasm
   ATP [cytosol] + H2O [cytosol] + Salmochelin-S4 [cytosol] -> ADP [cytosol] + H+ [cytosol] + Phosphate [cytosol] + Salmochelin-S4 [periplasm]
   Genes: YP_105673.1

131. Sulfite transport via ABC system (periplasm)
   ATP [cytosol] + H2O [cytosol] + Sulfite [periplasm] -> ADP [cytosol] + H+ [cytosol] + Phosphate [cytosol] + Sulfite [cytosol]
   Genes: YP_102887.1 and YP_102888.1 and YP_102889.1 and YP_105557.1

132. Spermidine transport out via proton antiport (periplasm)
   Spermidine [cytosol] + H+ [periplasm] -> H+ [cytosol] + Spermidine [periplasm]
   Genes: YP_102918.1 and YP_103469.1

133. Succinate transport via proton symport (2 H) (periplasm)
   2 H+ [periplasm] + Succinate [periplasm] -> 2 H+ [cytosol] + Succinate [cytosol]
   Genes: YP_104703.1

134. Sulfoacetate transport via ABC system (periplasm)
   ATP [cytosol] + H2O [cytosol] + Sulfoacetate [periplasm] -> ADP [cytosol] + H+ [cytosol] + Phosphate [cytosol] + Sulfoacetate [cytosol]

135. Taurine transport via ABC system (periplasm), EC 3.6.3.36
   ATP [cytosol] + H2O [cytosol] + Taurine [periplasm] -> ADP [cytosol] + H+ [cytosol] + Phosphate [cytosol] + Taurine [cytosol]
   Genes: (YP_102519.1 and YP_106163.1 and YP_106165.1) or (YP_102913.1 and YP_102914.1 and YP_105924.1) or (YP_106163.1 and YP_106164.1 and YP_106165.1)

136. L-tryptophan reversible transport via proton symport (periplasm)
   H+ [periplasm] + L-Tryptophan [periplasm] <-> H+ [cytosol] + L-Tryptophan [cytosol]
   Genes: YP_105415.1

137. L-tyrosine reversible transport via proton symport (periplasm)
   H+ [periplasm] + L-Tyrosine [periplasm] <-> H+ [cytosol] + L-Tyrosine [cytosol]
   Genes: YP_103623.1 or YP_105415.1

138. UHBZ1t LPAREN pp RPAREN
   H+ [periplasm] + 4-Hydroxybenzoate [periplasm] <-> 4-Hydroxybenzoate [cytosol] + H+ [cytosol]
   Genes: YP_104904.1

139. Uracil transport in via proton symport (periplasm)
   H+ [periplasm] + Uracil [periplasm] -> H+ [cytosol] + Uracil [cytosol]
   Genes: YP_104807.1

140. Urea transport via facilitate diffusion (periplasm)
   Urea [periplasm] <-> Urea [cytosol]

141. L-valine transport via ABC system (periplasm)
   ATP [cytosol] + H2O [cytosol] + L-Valine [periplasm] -> ADP [cytosol] + H+ [cytosol] + Phosphate [cytosol] + L-Valine [cytosol]
   Genes: (YP_103560.1 and YP_103561.1 and YP_104441.1 and YP_104443.1 and YP_105410.1) or (YP_103561.1 and YP_104195.1 and YP_104443.1 and YP_104447.1 and YP_104470.1)

142. Xanthine transport in via proton symport (periplasm)
   H+ [periplasm] + Xanthine [periplasm] -> H+ [cytosol] + Xanthine [cytosol]
   Genes: YP_103488.1

143. Xanthine reversible transport (periplasm)
   Xanthine [periplasm] <-> Xanthine [cytosol]

144. L-arabinose transport via ABC system (periplasm), EC 3.6.3.17
   ATP [cytosol] + H2O [cytosol] + L-Arabinose [periplasm] -> ADP [cytosol] + L-Arabinose [cytosol] + H+ [cytosol] + Phosphate [cytosol]
   Genes: YP_104030.1 and YP_104031.1 and YP_104032.1

145. L-arabinose transport via proton symport (periplasm)
   L-Arabinose [periplasm] + H+ [periplasm] <-> L-Arabinose [cytosol] + H+ [cytosol]
   Genes: YP_104582.1

146. L-arabinose transport via proton antiport (periplasm)
   L-Arabinose [cytosol] + H+ [periplasm] -> H+ [cytosol] + L-Arabinose [periplasm]
   Genes: YP_103632.1

147. L-arginine transport via ABC system (periplasm), EC 3.6.3.21
   ATP [cytosol] + H2O [cytosol] + L-Arginine [periplasm] -> ADP [cytosol] + L-Arginine [cytosol] + H+ [cytosol] + Phosphate [cytosol]
   Genes: (YP_102379.1 and YP_102513.1 and YP_338462.1) or (YP_102512.1 and YP_102513.1 and YP_102514.1 and YP_338462.1) or (YP_102512.1 and YP_102513.1 and YP_106091.1 and YP_338462.1)

148. Arginine/ornithine antiporter (periplasm)
   Ornithine [cytosol] + L-Arginine [periplasm] <-> L-Arginine [cytosol] + Ornithine [periplasm]
   Genes: YP_102829.1

149. L-arginine transport out via proton antiport (cytoplasm to periplasm)
   L-Arginine [cytosol] + H+ [periplasm] -> H+ [cytosol] + L-Arginine [periplasm]
   Genes: YP_104886.1

150. Ornithine transport via ABC system (periplasm), EC 3.6.3.21
   ATP [cytosol] + H2O [cytosol] + Ornithine [periplasm] -> ADP [cytosol] + H+ [cytosol] + Ornithine [cytosol] + Phosphate [cytosol]
   Genes: (YP_102379.1 and YP_102513.1 and YP_338462.1) or (YP_102512.1 and YP_102513.1 and YP_102514.1 and YP_338462.1) or (YP_102512.1 and YP_102513.1 and YP_106091.1 and YP_338462.1)

151. Arsenate reversible transport via symport (periplasm)
   H+ [periplasm] + Arsenate [periplasm] <-> Arsenate [cytosol] + H+ [cytosol]
   Genes: YP_103054.1

152. Arsenate transporter via sodium antiport (periplasm)
   Arsenate [cytosol] + Sodium [periplasm] -> Sodium [cytosol] + Arsenate [periplasm]
   Genes: YP_105319.1

153. Citrate transport out via proton antiport (periplasm)
   Citrate [cytosol] + H+ [periplasm] -> H+ [cytosol] + Citrate [periplasm]

154. CITt kt
   Citrate [periplasm] + H+ [periplasm] -> Citrate [cytosol] + H+ [cytosol]
   Genes: YP_106088.1

155. D-carnitine outward transport (H+ antiport)
   D-Carnitine [periplasm] + H+ [periplasm] <-> D-Carnitine [cytosol] + H+ [cytosol]
   Genes: YP_102523.1 or YP_106030.1

156. L-carnitine/D-carnitine antiporter (periplasm)
   D-Carnitine [cytosol] + L-Carnitine [periplasm] -> L-Carnitine [cytosol] + D-Carnitine [periplasm]

157. L-cysteine uptake via ABC system (periplasm), EC 3.6.3.21
   ATP [cytosol] + H2O [cytosol] + L-Cysteine [periplasm] -> ADP [cytosol] + L-Cysteine [cytosol] + H+ [cytosol] + Phosphate [cytosol]
   Genes: YP_102925.1 and YP_103705.1 and YP_106253.1

158. L-cysteine export via facilitated transport
   L-Cysteine [cytosol] -> L-Cysteine [periplasm]
   Genes: YP_102180.1 or YP_104906.1

159. D-arabinose transport via ABC system (periplasm)
   ATP [cytosol] + H2O [cytosol] + D Arabinose [periplasm] -> ADP [cytosol] + H+ [cytosol] + Phosphate [cytosol] + D Arabinose [cytosol]
   Genes: YP_104030.1 and YP_104031.1 and YP_104032.1

160. D-arabinose transport via proton antiport (periplasm)
   H+ [periplasm] + D Arabinose [cytosol] -> H+ [cytosol] + D Arabinose [periplasm]
   Genes: YP_103632.1 or YP_104561.1

161. Glutathione export via ABC system (cytoplasm to periplasm)
   ATP [cytosol] + Reduced glutathione [cytosol] + H2O [cytosol] -> ADP [cytosol] + H+ [cytosol] + Phosphate [cytosol] + Reduced glutathione [periplasm]

162. Reduced glutathione via ABC system (periplasm)
   ATP [cytosol] + H2O [cytosol] + Reduced glutathione [periplasm] -> ADP [cytosol] + Reduced glutathione [cytosol] + H+ [cytosol] + Phosphate [cytosol]
   Genes: (YP_103241.1 and YP_105653.1 and YP_105654.1 and YP_338427.1) or (YP_105652.1 and YP_105653.1 and YP_105654.1 and YP_338427.1) or (YP_105653.1 and YP_105654.1 and YP_105902.1 and YP_338427.1) or (YP_105653.1 and YP_105654.1 and YP_338427.1 and YP_338470.1)

163. Indole transport via proton symport, irreversible (periplasm)
   H+ [cytosol] + Indole [cytosol] -> H+ [periplasm] + Indole [periplasm]
   Genes: YP_102137.1 or (YP_102137.1 and YP_102138.1) or (YP_102137.1 and YP_102138.1 and YP_105671.1)

164. Indole transport via proton symport, reversible (periplasm)
   H+ [periplasm] + Indole [periplasm] <-> H+ [cytosol] + Indole [cytosol]

165. Lactose transport via proton aniport (periplasm)
   Lactose [cytosol] + H+ [periplasm] -> H+ [cytosol] + Lactose [periplasm]
   Genes: YP_103632.1

166. Lactose transport via proton symport (periplasm)
   H+ [periplasm] + Lactose [periplasm] <-> H+ [cytosol] + Lactose [cytosol]

167. L-lysine transport via ABC system (periplasm), EC 3.6.3.21
   ATP [cytosol] + H2O [cytosol] + L-Lysine [periplasm] -> ADP [cytosol] + H+ [cytosol] + L-Lysine [cytosol] + Phosphate [cytosol]
   Genes: (YP_102379.1 and YP_102513.1 and YP_338462.1) or (YP_102512.1 and YP_102513.1 and YP_102514.1 and YP_338462.1) or (YP_102512.1 and YP_102513.1 and YP_106091.1 and YP_338462.1)

168. L-lysine transport out via proton antiport (cytoplasm to periplasm)
   L-Lysine [cytosol] + H+ [periplasm] -> H+ [cytosol] + L-Lysine [periplasm]
   Genes: YP_104587.1 or YP_104886.1

169. L-lysine transport in via proton symport (periplasm)
   H+ [periplasm] + L-Lysine [periplasm] -> H+ [cytosol] + L-Lysine [cytosol]
   Genes: YP_105004.1

170. Melibiose transport in via symport (periplasm)
   H+ [periplasm] + Melibiose [periplasm] -> H+ [cytosol] + Melibiose [cytosol]

171. Melibiose transport in via antiport (periplasm)
   Melibiose [cytosol] + H+ [periplasm] -> H+ [cytosol] + Melibiose [periplasm]
   Genes: YP_103632.1

172. L-threonine transport via ABC system (periplasm)
   ATP [cytosol] + H2O [cytosol] + L-Threonine [periplasm] -> ADP [cytosol] + H+ [cytosol] + Phosphate [cytosol] + L-Threonine [cytosol]
   Genes: (YP_103560.1 and YP_103561.1 and YP_104441.1 and YP_104443.1 and YP_105410.1) or (YP_103561.1 and YP_104195.1 and YP_104443.1 and YP_104447.1 and YP_104470.1)

173. L-threonine efflux transport via proton antiport (periplasm)
   L-Threonine [cytosol] + H+ [periplasm] -> H+ [cytosol] + L-Threonine [periplasm]
   Genes: YP_104765.1

Subsystem: Transport, Inner Membrane